# Cell cycle organisation > cytokinesis > preprophase microtubule organization > microtubule orientation regulator (CLASP)

Organism: Cucumis sativus L.
Source: MapMan bin assignment (PLAZA 5.0)

Genes assigned to this bin (1):
- CsaV3_7G025450

Identifier: 13.4.1.4
Parent bin: Cell cycle organisation > cytokinesis > preprophase microtubule organization
